EMBL GEMs Xenorhabdus doucetiae FRM16: Glycine and Serine Metabolism
Organism: Xenorhabdus doucetiae FRM16
11 reactions and 16 genes.
The model file names no subsystems; reactions are grouped by the subsystem or pathway that their identifiers have in BiGG, VMH, KEGG or MetaCyc, so a group may be only a fragment of its pathway.

- NADP+ + D-Serine <=> 2-Aminomalonate semialdehyde + H+ + NADPH in the cytosol. D-serine dehydrogenase, encoded by WP_045970827.1.
- NADP+ + L-Serine <=> 2-Aminomalonate semialdehyde + H+ + NADPH in the cytosol. L-serine dehydrogenase (EC 1.1.1.276), encoded by WP_045970827.1.
- ATP + (R)-Glycerate => D-Glycerate 2-phosphate + ADP + H+ in the cytosol. Glycerate kinase (EC 2.7.1.31), encoded by WP_045973753.1.
- 3-Phospho-D-glycerate + NAD+ => 3-Phosphohydroxypyruvate + H+ + NADH in the cytosol. Phosphoglycerate dehydrogenase (EC 1.1.1.95), encoded by WP_045969125.1 or WP_045972030.1 or WP_045972838.1.
- 3-Phosphohydroxypyruvate + L-Glutamate => 2-Oxoglutarate + O-Phospho-L-serine in the cytosol. Phosphoserine transaminase (EC 2.6.1.52), encoded by WP_045969967.1.
- H2O + O-Phospho-L-serine => Phosphate + L-Serine in the cytosol. Phosphoserine phosphatase (L-serine) (EC 3.1.3.3), encoded by WP_045968793.1 or WP_045971573.1 or WP_084720972.1.
- L-Serine + 5,6,7,8-Tetrahydrofolate <=> Glycine + H2O + 5,10-Methylenetetrahydrofolate in the cytosol. Glycine hydroxymethyltransferase, reversible (EC 2.1.2.1), encoded by WP_045971759.1.
- Acetyl-CoA + Glycine <=> L-2-Amino-3-oxobutanoate + CoA in the cytosol. Glycine C-acetyltransferase (EC 2.3.1.37), encoded by WP_045967887.1.
- L-Serine => Ammonium + Pyruvate in the cytosol. L-serine deaminase (EC 4.3.1.19), encoded by WP_045968230.1 or WP_045970184.1 or WP_084720902.1.
- H2O + O-Phospho-L-serine => Phosphate + L-Serine in the periplasm. Phospho-L-serine phosphatase (periplasmic) (EC 3.1.3.3), encoded by WP_045969994.1.
- NAD+ + L-Threonine => L-2-Amino-3-oxobutanoate + H+ + NADH in the cytosol. L-threonine dehydrogenase (EC 1.1.1.103), encoded by WP_045967889.1.

Genes: WP_045970827.1, WP_045971759.1, WP_045967887.1, WP_045973753.1, WP_045969125.1, WP_045972030.1, WP_045972838.1, WP_045969967.1, WP_045968793.1, WP_045971573.1, WP_084720972.1, WP_045969994.1, WP_045968230.1, WP_045970184.1, WP_084720902.1, WP_045967889.1